Guanine degradation in Ameiurus melas

Class: Purine metabolism. Proteins placed by automatic annotation (unreviewed entries).

Sub-pathway: xanthine from guanine
Step 1 of 1: guanine deaminase (EC 3.5.4.3). Genes: AMELA_G00241430 (A0A7J5ZY54)
  guanine + H2O + H(+) = xanthine + NH4(+) [RHEA:14665]
